Pyridoxal 5'-phosphate salvage in Sinorhizobium mexicanum

Class: Cofactor metabolism. Proteins placed by automatic annotation (unreviewed entries).

Sub-pathway: pyridoxal 5'-phosphate from pyridoxine 5'-phosphate
Step 1 of 1: pyridoxal 5'-phosphate synthase (EC 1.4.3.5). Genes: pdxH (FKV68_04840, A0A859QN95)
  pyridoxine 5'-phosphate + O2 = pyridoxal 5'-phosphate + H2O2 [RHEA:15149]
  pyridoxamine 5'-phosphate + O2 + H2O = pyridoxal 5'-phosphate + H2O2 + NH4(+) [RHEA:15817]
